Enzyme classification > EC_3 hydrolases > EC_3.2 glycosylase
Beta vulgaris subsp. vulgaris, MapMan bin assignment (MapMan store resource 534)

Identifier: 50.3.2
Parent bin: Enzyme classification > EC_3 hydrolases

Genes assigned to this bin (119):
- bv9_215820_epwm
- bv4_089730_qskc
- bv4_073210_drfq
- bv7_172650_ngqd
- bv3_059090_qstq
- bv8_197690_cgew
- bv6_136810_rqns
- bv6_151880_zpyr
- bv6_152510_hofy
- bv4_081460_wknz
- bv6_130460_ppuo
- bv4_072000_hjgf
- bv7_171550_gsdo
- bv4_073230_mwnd
- bv9_219830_fpyw
- bv6_137090_ugit
- bv7_176070_odqk
- bv2_024340_joau
- bv3_059130_oxug
- bv6_148680_pnhi
- bv8_197730_ccxo
- bv5_110070_ersj
- bv8_194140_zrqo
- bv3_053390_tysr
- bv4_073240_hauy
- bv8_185380_pwqt
- bv1_008520_muze
- bv4_071980_uyqo
- bv4_073170_xmip
- bv3_065120_rrxd
- bv7_168150_rpgs
- bv4_092420_gomr
- bv8_194530_eonu
- bv5_122710_tcka
- bv3_059660_woks
- bv7_163900_wodc
- bv3_059100_ywqm
- bv_015460_pdpf
- bv1_008560_zkoj
- bv4_073220_ajwi
- bv4_072010_apwd
- bv3_062130_xkss
- bv3_059170_jzsx
- bv7_163430_jnna
- bv4_073270_meye
- bv6_132610_ohgo
- bv1_008550_noif
- bv3_056400_wrns
- bv5_100020_upzj
- bv3_048160_rozz
- bv3_053110_hmht
- bv3_053240_ipki
- bv3_056390_orkx
- bv6_151840_toxq
- bv5_119580_dudn
- bv5_110560_tdps
- bv6_148790_inho
- bv7_163410_xuyt
- bv_006790_oufo
- bv8_184240_fukn
- bv9_207720_jnnq
- bv2_024690_adwp
- bv9_219580_dtno
- bv9_217540_jnkj
- bv_014160_qgwm
- bv8_189070_gcxn
- bv3_067420_kppk
- bv5_122360_wftj
- bv4_092780_qjhh
- bv4_083960_zyuy
- bv8_194130_iyda
- bv1_021260_hanj
- bv9_205580_jfkn
- bv3_060910_hhoz
- bv4_073190_qhcc
- bv6_139080_nipa
- bv5_108160_idhp
- bv7_163420_gzji
- bv6_148660_hwqn
- bv8_199860_mdzh
- bv3_049300_daey
- bv8_191270_efrx
- bv_014430_dzjc
- bv1_008540_ygna
- bv4_073180_hoyx
- bv6_128070_xsqy
- bv1_003230_qsmx
- bv5_098950_yfjs
- bv9_204800_jxui
- bv7_173860_cmin
- bv3_059110_ewcx
- bv7_175220_jpyt
- bv1_000420_nedh
- bv4_074540_wrsg
- bv7_172630_sooc
- bv7_176750_ktpy
- bv6_151860_arcg
- bv8_190740_cgzn
- bv5_110540_snec
- bv4_073250_upow
- bv6_128290_qdqh
- bv3_053100_kcrk
- bv2_035490_qfog
- bv2_036050_fxno
- bv3_053140_ezug
- bv3_059140_irjo
- bv4_071990_eyis
- bv1_008530_izkx
- bv9_223510_dzsj
- bv4_073200_frge
- bv6_148050_gcad
- bv3_059180_tzzz
- bv4_079790_fjpd
- bv4_073260_wrzj
- bv3_051550_fxta
- bv7_163940_ykay
- bv8_197740_kacq
- bv4_088930_fcha
- bv8_195710_nkmo
